Pathway: Peroxisome - Halopseudomonas sp. SMJS2
KEGG pathway hasm04146
Organism: Halopseudomonas sp. SMJS2 (Prokaryotes > Bacteria > other Gammaproteobacteria > Halopseudomonas)
Projected from a reference pathway through KEGG orthologs, so not all of it need apply to this organism.
Class: Cellular Processes > Transport and catabolism

[Genes]
  QAO71_07560: long-chain-fatty-acid--CoA ligase [K01897; EC 6.2.1.3]
  QAO71_14815: AMP-binding protein [K01897; EC 6.2.1.3]
  icd (QAO71_08160): (GenBank) NADP-dependent isocitrate dehydrogenase [K00031; EC 1.1.1.42]
  QAO71_04465: hydroxymethylglutaryl-CoA lyase [K01640; EC 4.1.3.4]
  QAO71_01060: catalase [K03781; EC 1.11.1.6]
  QAO71_01480: catalase [K03781; EC 1.11.1.6]
  sodB (QAO71_10935): (GenBank) superoxide dismutase [Fe] [K04564; EC 1.15.1.1]
